Organism: Kribbella sandramycini. Proteins placed by automatic annotation (unreviewed entries).

Other members. Genes: HPO96_16040 (A0A7Y4KZY8), HPO96_25830 (A0A7Y4L3K4)

Pathway: glycosylphosphatidylinositol-anchor biosynthesis (glycolipid biosynthesis) in Kribbella sandramycini.
